Clusters of the STRING functional association network
Organism: Nicotiana tabacum

Mixed, incl. PAR1 protein, and Zein-binding: LOC107767557, LOC107768997, LOC107796262, LOC107814247, LOC107814366
Mixed, incl. PAR1 protein, and Root cap: LOC107762641, LOC107774557, LOC107783540, LOC107790017, LOC107817731
Mixed, incl. Response to sodium phosphate, and Domain of unknown function (DUF3475): MBL2, LOC107770522, LOC107785595, LOC107793598, LOC107800415, LOC107830397
Mixed, incl. Cytoophidium, and Mitochondrial ribosome binding: LOC107784973, LOC107784971, LOC107792030, LOC107795222, LOC107801746, LOC107811230
Mixed, incl. Coiled-coil region of Oberon, and Coactivator CBP, KIX domain superfamily: LOC107769401, LOC107775164, LOC107781186, LOC107792934, LOC107829471
Mixed, incl. Lytic transglycolase, and Protein of unknown function (DUF1442): LOC107764585, LOC107766252, LOC107770586, LOC107774425, LOC107789013, LOC107792094, LOC107794396, LOC107802725, LOC107805132, LOC107816587, LOC107820034, PAR-1b
Mixed, incl. Lytic transglycolase, and Protein of unknown function (DUF1442): LOC107764585, LOC107789013, LOC107802725, LOC107805132, LOC107816587, LOC107820034, PAR-1b
Lytic transglycolase, and O-acyltransferase WSD1-like: LOC107766252, LOC107770586, LOC107774425, LOC107792094, LOC107794396
Mixed, incl. PAR1, and Root cap: LOC107773160, LOC107779658, LOC107780216, LOC107783920, LOC107784538, LOC107789881, LOC107803801, LOC107806341, LOC107812897, LOC107829120, LOC107832202
PAR1, and GDP-fucose protein O-fucosyltransferase: LOC107773160, LOC107780216, LOC107784538, LOC107803801, LOC107806341
Mixed, incl. LysM and putative peptidoglycan-binding domain-containing protein 1-4, and Response to mechanical stimulus: LOC107795330, LOC107800492, LOC107802785, LOC107802784, LOC107806323, LOC107806326, LOC107808206, LOC107819990, LOC107823536, LOC107825058
Mixed, incl. LysM and putative peptidoglycan-binding domain-containing protein 1-4, and Response to mechanical stimulus: LOC107802785, LOC107806326, LOC107808206, LOC107819990, LOC107825058
beta-N-acetylglucosaminylglycopeptide beta-1,4-galactosyltransferase activity, and BTB/POZ domain-containing protein AtSIBP1-like: LOC107770814, LOC107787925, LOC107801752, LOC107814684, LOC107821496
Mixed, incl. Probable alanine--tRNA ligase, plants, and Pentatricopeptide repeat-containing protein DG1/EMB2279-like: LOC107766724, LOC107772647, LOC107773353, LOC107779808, LOC107792835, LOC107801659, LOC107801893, LOC107803983, LOC107809889, LOC107810268
Pentatricopeptide repeat-containing protein DG1/EMB2279-like, and Probable alanine--tRNA ligase, plants: LOC107766724, LOC107772647, LOC107779808, LOC107803983, LOC107809889
Mixed, incl. Photosystem I assembly factor PSA3, and Tetratricopeptide repeat: LOC107767235, LOC107768792, LOC107786806, LOC107788685, LOC107800404, LOC107802816, LOC107803535, LOC107813268, LOC107821642, LOC107827292, LOC107827516, RFP1
Mixed, incl. E3 ubiquitin-protein ligase RGLG1/2, RING finger, and Intron splicing facilitator CRS1/CFM2/CFM3: LOC107768792, LOC107800404, LOC107802816, LOC107813268, LOC107821642, RFP1
Mixed, incl. Cytoophidium, and Iron-sulphur cluster biosynthesis: LOC107766397, LOC107773860, LOC107807767, LOC107811611, LOC107814670, LOC107821556
Photosystem I assembly factor PSA3, and Tetratricopeptide repeat: LOC107767235, LOC107786806, LOC107788685, LOC107803535, LOC107827292
Mixed, incl. Ferric-chelate reductase (NADH) activity, and Mitochondrial carrier protein: LOC107767304, LOC107767938, LOC107767971, LOC107768110, LOC107771933, LOC107777408, LOC107780209, LOC107785152, LOC107785072, LOC107787396, LOC107791918, LOC107794152, LOC107794385, LOC107794619, LOC107795345, LOC107800635, LOC107802571, LOC107803803, LOC107804326, LOC107804697, LOC107805003, LOC107805418, LOC107810358, LOC107810591, LOC107814352, LOC107815210, LOC107816316, LOC107816985, LOC107824819, LOC107824940, LOC107829090
Mixed, incl. Mitochondrial carrier protein, and indole-3-acetate carboxyl methyltransferase activity: LOC107767938, LOC107767971, LOC107768110, LOC107771933, LOC107777408, LOC107780209, LOC107785152, LOC107787396, LOC107791918, LOC107794385, LOC107794619, LOC107800635, LOC107804697, LOC107805003, LOC107805418, LOC107810358, LOC107810591, LOC107814352, LOC107816316, LOC107816985, LOC107824819, LOC107824940
Mostly uncharacterized, incl. indole-3-acetate carboxyl methyltransferase activity, and Thylakoid membrane protein Ssl2009-like: LOC107777408, LOC107780209, LOC107791918, LOC107794385, LOC107794619, LOC107804697, LOC107805003, LOC107805418, LOC107810358, LOC107810591, LOC107814352, LOC107816316, LOC107816985, LOC107824940
Mixed, incl. indole-3-acetate carboxyl methyltransferase activity, and Lysosome: LOC107780209, LOC107794385, LOC107794619, LOC107805418, LOC107810358, LOC107810591, LOC107814352, LOC107824940
Ferric-chelate reductase (NADH) activity, and Flavonoid biosynthetic process: LOC107802571, LOC107803803, LOC107804326, LOC107815210, LOC107829090
Mostly uncharacterized, incl. Positive regulation of cell growth, and MCAfunc domain: LOC107759213, LOC107759501, LOC107760033, LOC107760330, LOC107760855, LOC107761573, LOC107762260, LOC107762416, LOC107763521, LOC107764201, LOC107764699, LOC107766330, LOC107767744, LOC107772824, LOC107773075, LOC107773869, LOC107775833, LOC107775823, LOC107775940, LOC107778830, LOC107783274, LOC107784032, LOC107787254, LOC107790589, LOC107791135, LOC107791241, LOC107793437, LOC107794288, LOC107794567, LOC107798038, LOC107798005, LOC107798474, LOC107798885, LOC107800030, LOC107801309, LOC107801335, LOC107806701, LOC107811778, LOC107813207, LOC107814721, LOC107820374, LOC107821168, LOC107822425, LOC107823275, LOC107828447, LOC107831173, LOC107832255, NtMCA1
Mostly uncharacterized, incl. Positive regulation of cell growth, and MCAfunc domain: LOC107759213, LOC107760033, LOC107760330, LOC107760855, LOC107761573, LOC107762416, LOC107763521, LOC107764201, LOC107764699, LOC107766330, LOC107767744, LOC107772824, LOC107773075, LOC107773869, LOC107775833, LOC107775823, LOC107775940, LOC107778830, LOC107783274, LOC107784032, LOC107787254, LOC107791135, LOC107791241, LOC107794288, LOC107794567, LOC107798038, LOC107798005, LOC107798474, LOC107798885, LOC107800030, LOC107801309, LOC107801335, LOC107806701, LOC107811778, LOC107813207, LOC107814721, LOC107820374, LOC107821168, LOC107822425, LOC107823275, LOC107828447, LOC107832255, NtMCA1
Mixed, incl. MCAfunc domain, and Positive regulation of cell growth: LOC107759213, LOC107760033, LOC107760330, LOC107761573, LOC107764201, LOC107764699, LOC107766330, LOC107772824, LOC107773075, LOC107775823, LOC107775940, LOC107778830, LOC107783274, LOC107784032, LOC107787254, LOC107791135, LOC107791241, LOC107794288, LOC107794567, LOC107798038, LOC107798005, LOC107798474, LOC107798885, LOC107800030, LOC107801309, LOC107801335, LOC107806701, LOC107811778, LOC107813207, LOC107814721, LOC107820374, LOC107821168, LOC107822425, LOC107828447, NtMCA1
Mixed, incl. MCAfunc domain, and Dormancy/auxin associated protein: LOC107760033, LOC107764201, LOC107764699, LOC107766330, LOC107772824, LOC107773075, LOC107775823, LOC107775940, LOC107778830, LOC107784032, LOC107787254, LOC107791135, LOC107791241, LOC107794288, LOC107794567, LOC107798038, LOC107798474, LOC107800030, LOC107806701, LOC107811778, LOC107813207, LOC107814721, LOC107820374, LOC107821168, LOC107822425, LOC107828447, NtMCA1
Mixed, incl. Dormancy/auxin associated protein, and Positive regulation of cell growth: LOC107760033, LOC107764201, LOC107764699, LOC107772824, LOC107773075, LOC107775940, LOC107784032, LOC107787254, LOC107791135, LOC107791241, LOC107794288, LOC107794567, LOC107798038, LOC107798474, LOC107800030, LOC107806701, LOC107811778, LOC107814721, LOC107820374, LOC107821168
Mixed, incl. Dormancy/auxin associated protein, and PLASTID TRANSCRIPTIONALLY ACTIVE protein 6: LOC107760033, LOC107764201, LOC107764699, LOC107772824, LOC107773075, LOC107775940, LOC107784032, LOC107791135, LOC107791241, LOC107794288, LOC107794567, LOC107806701, LOC107811778, LOC107814721
Mixed, incl. Translation factor GUF1 homologue, organellar chromatophore, and YchF, N-terminal: LOC107790834, LOC107794383, LOC107794533, LOC107805777, LOC107819874, LOC107821555
Mixed, incl. Dormancy/auxin associated protein, and Positive regulation of cell growth: LOC107764699, LOC107773075, LOC107784032, LOC107794288, LOC107811778
Mixed, incl. PLASTID TRANSCRIPTIONALLY ACTIVE protein 6, and Dormancy/auxin associated protein: LOC107760033, LOC107764201, LOC107775940, LOC107794567, LOC107806701, LOC107814721
Mixed, incl. Dormancy/auxin associated protein, and Positive regulation of cell growth: LOC107787254, LOC107798474, LOC107800030, LOC107820374, LOC107821168
Mixed, incl. Plant protein of unknown function (DUF936), and Plant organelle RNA recognition domain: LOC107759213, LOC107760330, LOC107761573, LOC107783274, LOC107798005, LOC107798885, LOC107801309, LOC107801335
Mixed, incl. Alkaloid metabolic process, and Regulation of spore-bearing organ development: LOC107762416, LOC107767744, LOC107775833, LOC107823275, LOC107832255
Mixed, incl. Protein of unknown function (DUF1677), and Plant protein of unknown function (DUF936): LOC107759501, LOC107762260, LOC107790589, LOC107793437, LOC107831173
Mostly uncharacterized, incl. RAP domain, and Homing endonuclease: LOC107761620, LOC107761850, LOC107766654, LOC107768592, LOC107769167, LOC107769616, LOC107776900, LOC107777837, LOC107777977, LOC107782999, LOC107789909, LOC107789990, LOC107790898, LOC107794568, LOC107805974, LOC107814648, LOC107822546, LOC107823464, LOC107823728, LOC107828179, LOC107829943, LOC107832654, Arpl1;1
Mixed, incl. Homing endonuclease, and Group I intron splicing: LOC107761620, LOC107776900, LOC107777837, LOC107777977, LOC107782999, LOC107789909, LOC107789990, LOC107790898, LOC107805974, LOC107814648, LOC107822546, LOC107823728, LOC107829943
Homing endonuclease, and Group I intron splicing: LOC107777837, LOC107782999, LOC107789909, LOC107790898, LOC107823728, LOC107829943
